Organism: Cyclobacterium marinum DSM 745, genome GCF_000222485.1 (Bacteroidota); 6 of 6 orthologous groups of one pathway present.

- GdhA, Glutamate dehydrogenase (COG0334; EC 1.4.1.2;EC 1.4.1.4): CYCMA_RS05505 (WP_014019188.1, 408 aa), CYCMA_RS10240 (WP_014020121.1, 366 aa), CYCMA_RS15110 (WP_014021072.1, 449 aa), CYCMA_RS17480 (WP_014021540.1, 472 aa)
  L-glutamate + NAD(+) + H2O = 2-oxoglutarate + NH4(+) + NADH + H(+); L-glutamate + NADP(+) + H2O = 2-oxoglutarate + NH4(+) + NADPH + H(+)
- GlnA, Glutamine synthetase (COG0174; EC 6.3.1.2): CYCMA_RS21845 (WP_014022407.1, 454 aa)
  L-glutamate + NH4(+) + ATP = L-glutamine + ADP + phosphate + H(+)
- GltB1, Glutamate synthase domain 1 (COG0067; EC 1.4.1.13): CYCMA_RS08675 (WP_014019806.1, 1497 aa)
  2 L-glutamate + NADP(+) = L-glutamine + 2-oxoglutarate + NADPH + H(+)
- GltB2, Glutamate synthase domain 2 (COG0069; EC 1.4.1.13): CYCMA_RS08675 (WP_014019806.1, 1497 aa), CYCMA_RS22635 (WP_211209926.1, 405 aa), CYCMA_RS24830 (WP_014022992.1, 522 aa)
  2 L-glutamate + NADP(+) = L-glutamine + 2-oxoglutarate + NADPH + H(+)
- GltB3, Glutamate synthase domain 3 (COG0070; EC 1.4.1.13): CYCMA_RS08675 (WP_014019806.1, 1497 aa)
  2 L-glutamate + NADP(+) = L-glutamine + 2-oxoglutarate + NADPH + H(+)
- GltD, NADPH-dependent glutamate synthase small chain (COG0493; EC 1.4.1.13): CYCMA_RS00550 (WP_014018191.1, 593 aa), CYCMA_RS08680 (WP_014019807.1, 490 aa), CYCMA_RS22485 (WP_262485340.1, 550 aa)
  2 L-glutamate + NADP(+) = L-glutamine + 2-oxoglutarate + NADPH + H(+)

Pathway or system: Glutamine biosynthesis.
